Serine biosynthesis in Periweissella cryptocerci 26KH-42

Genome GCF_004358325.1 (Bacilli); 2 of 4 orthologous groups present.

- SerA, Phosphoglycerate dehydrogenase (COG0111; EC 1.1.1.95): EQG49_RS05380 (WP_133363009.1, 316 aa)
  (2R)-3-phosphoglycerate + NAD(+) = 3-phosphooxypyruvate + NADH + H(+)
- GlyA, Glycine/serine hydroxymethyltransferase (COG0112; EC 2.1.2.1): EQG49_RS09740 (WP_133363799.1, 411 aa)
  (6R)-5,10-methylene-5,6,7,8-tetrahydrofolate + glycine + H2O = (6S)-5,6,7,8-tetrahydrofolate + L-serine
Not found in this genome: SerC (COG1932), SerB (COG0560)
